# Coro2b
Organism: Mus musculus (translated from human by orthology)
Evidence: text mining, prediction, high-throughput screens or automatic expansion of pathway diagrams; not curated as such by hand
Identifier: Q8BH44
Protein name: Coronin-2B

Text-mined or predicted regulation:
1. Transcription factors without a cited paper, each regulates transcription of Coro2b: Ascl1, Bach2, Bcl6, Foxo1, Foxp2, Klf9, Max, Meis1, Pax8, Pou5f1, Rbpj, Smad4, Snai2, Usf1, Zfp273, Zfp457, Zfp58, Zfp595, Zfp708, Zfp738, Zfp85, Znf143, Znf263, Znf728 [ReMap, DoRothEA confidence D]; Cebpa, E2f1, Egr1, Fos, Gata2, Gata3, Hnf4a, Sox2, Spi1, Stat1, Tfap2c, Vdr [PAZAR, DoRothEA confidence D]; Clock [JASPAR, ReMap, DoRothEA confidence C]; Ctcf, Mitf, Prdm14 [PAZAR, ReMap, DoRothEA confidence B]; Ebf1 [ARACNe-GTEx, ReMap, DoRothEA confidence C]; Ep300 [ENCODE-distal]; Esr1, Foxa1 [HOCOMOCO, PAZAR, DoRothEA confidence C]; Nr3c1 [HOCOMOCO, JASPAR, ReMap, DoRothEA confidence C]